Acetyl-CoA biosynthesis in Flavobacterium hiemivividum

Class: Metabolic intermediate biosynthesis. Proteins placed by automatic annotation (unreviewed entries).

Sub-pathway: acetyl-CoA from acetate
Step 1 of 2: acetate kinase (EC 2.7.2.1). Genes: ackA (E0F98_04765, A0A4R5CXA0)
  acetate + ATP = acetyl phosphate + ADP [RHEA:11352]
Step 2 of 2: phosphate acetyltransferase (EC 2.3.1.8). Genes: E0F98_04760 (A0A4V2Z1L6)
  acetyl-CoA + phosphate = acetyl phosphate + CoA [RHEA:19521]
